Lipoate biosynthesis in Vogesella XCS3

Genome GCF_020616155.1 (Betaproteobacteria); 2 of 3 orthologous groups present.

- LipA, Lipoate synthase (COG0320; EC 2.8.1.8): LCH97_RS04150 (WP_227303536.1, 323 aa)
- LipB, Lipoate-protein ligase B (COG0321; EC 2.3.1.181): LCH97_RS04155 (WP_227303537.1, 207 aa)
Not found in this genome: LplA (COG0095)
